# Tryptophan metabolism - Clostridium saccharobutylicum
KEGG pathway csb00380
Organism: Clostridium saccharobutylicum (Prokaryotes > Bacteria > Clostridia > Clostridium)
Projected from a reference pathway through KEGG orthologs, so not all of it need apply to this organism.
Class: Metabolism > Amino acid metabolism

## Reactions
* Indole-3-acetaldehyde => Indole-3-acetate. Indole-3-acetaldehyde + NAD+ + H2O <=> Indole-3-acetate + NADH + H+ (R02678, EC 1.2.1.3). Catalysed by aldehyde dehydrogenase (NAD+): ywdH (CLSA_c15210).
* 3-Hydroxykynurenamine => 4,8-Dihydroxyquinoline. 3-Hydroxykynurenamine + Oxygen <=> 4,8-Dihydroxyquinoline + Ammonia + Hydrogen peroxide (R04907, EC 1.4.3.4). Catalysed by monoamine oxidase: yobN (CLSA_c41800).
* Acetoacetyl-CoA => Acetyl-CoA. 2 Acetyl-CoA <=> CoA + Acetoacetyl-CoA (R00238, EC 2.3.1.9). Catalysed by acetyl-CoA C-acetyltransferase: thlA (CLSA_c05080), vraB (CLSA_c28130).
* 5-Hydroxykynurenamine => 4,6-Dihydroxyquinoline. 5-Hydroxykynurenamine + H2O + Oxygen <=> 4,6-Dihydroxyquinoline + Ammonia + Hydrogen peroxide + H2O (R04908, EC 1.4.3.4). Catalysed by monoamine oxidase: yobN.
* Serotonin => 5-Hydroxyindoleacetaldehyde. Serotonin + H2O + Oxygen <=> 5-Hydroxyindoleacetaldehyde + Ammonia + Hydrogen peroxide (R02908, EC 1.4.3.4). Catalysed by monoamine oxidase: yobN.
* 5-Hydroxyindoleacetaldehyde => 5-Hydroxyindoleacetate. 5-Hydroxyindoleacetaldehyde + NAD+ + H2O <=> 5-Hydroxyindoleacetate + H+ + NADH (R04903, EC 1.2.1.3). Catalysed by aldehyde dehydrogenase (NAD+): ywdH.
* Tryptamine => Indole-3-acetaldehyde. Tryptamine + H2O + Oxygen <=> Indole-3-acetaldehyde + Ammonia + Hydrogen peroxide (R02173, EC 1.4.3.4). Catalysed by monoamine oxidase: yobN.
